One subsystem of EMBL GEMs Deinococcus puniceus DY1, a genome-scale metabolic model of Deinococcus puniceus DY1: 49 reactions and 20 genes.
The model file names no subsystems; reactions are grouped by the subsystem or pathway that their identifiers have in BiGG, VMH, KEGG or MetaCyc, so a group may be only a fragment of its pathway.

1. Acyl-CoA dehydrogenase (butanoyl-CoA), EC 1.3.99.3
   Butanoyl-CoA + Flavin adenine dinucleotide oxidized ⇌ Crotonoyl-CoA + Flavin adenine dinucleotide reduced  (cytosol)
   Genes: WP_064013552.1 or WP_064014578.1 or WP_064014619.1

2. 3-hydroxyacyl-CoA dehydratase (3-hydroxybutanoyl-CoA), EC 4.2.1.55
   (S)-3-Hydroxybutanoyl-CoA ⇌ Crotonoyl-CoA + H2O  (cytosol)
   Genes: WP_064013489.1 or WP_064013915.1 or WP_064014349.1 or WP_064014712.1

3. Acyl-CoA dehydrogenase (hexanoyl-CoA), EC 1.3.99.3
   Flavin adenine dinucleotide oxidized + Hexanoyl-CoA (n-C6:0CoA) ⇌ Flavin adenine dinucleotide reduced + Trans-Hex-2-enoyl-CoA  (cytosol)
   Genes: WP_064013552.1 or WP_064014578.1 or WP_064014619.1

4. 3-hydroxyacyl-CoA dehydratase (3-hydroxyhexanoyl-CoA), EC 4.2.1.74
   (S)-3-Hydroxyhexanoyl-CoA ⇌ H2O + Trans-Hex-2-enoyl-CoA  (cytosol)
   Genes: WP_064013489.1 or WP_064013915.1 or WP_064014349.1 or WP_064014712.1

5. Acyl-CoA dehydrogenase (octanoyl-CoA), EC 1.3.99.3
   Flavin adenine dinucleotide oxidized + Octanoyl-CoA (n-C8:0CoA) ⇌ Flavin adenine dinucleotide reduced + Trans-Oct-2-enoyl-CoA  (cytosol)
   Genes: WP_064013552.1 or WP_064014619.1

6. 3-hydroxyacyl-CoA dehydratase (3-hydroxyoctanoyl-CoA), EC 4.2.1.74
   (S)-3-Hydroxyoctanoyl-CoA ⇌ H2O + Trans-Oct-2-enoyl-CoA  (cytosol)
   Genes: WP_064013489.1 or WP_064013915.1 or WP_064014349.1 or WP_064014712.1

7. Acyl-CoA dehydrogenase (dodecanoyl-CoA), EC 1.3.99.3
   Dodecanoyl-CoA (n-C12:0CoA) + Flavin adenine dinucleotide oxidized → Trans-Dodec-2-enoyl-CoA + Flavin adenine dinucleotide reduced  (cytosol)
   Genes: WP_064013552.1 or WP_064014619.1

8. 3-hydroxyacyl-CoA dehydratase (3-hydroxydodecanoyl-CoA), EC 4.2.1.74
   (S)-3-Hydroxydodecanoyl-CoA ⇌ Trans-Dodec-2-enoyl-CoA + H2O  (cytosol)
   Genes: WP_064013489.1 or WP_064013915.1 or WP_064014349.1 or WP_064014712.1

9. Acyl-CoA dehydrogenase (tetradecanoyl-CoA), EC 1.3.99.3
   Flavin adenine dinucleotide oxidized + Tetradecanoyl-CoA (n-C14:0CoA) ⇌ Flavin adenine dinucleotide reduced + Trans-Tetradec-2-enoyl-CoA  (cytosol)
   Genes: WP_064013552.1 or WP_064014619.1

10. 3-cis-2-trans-enoyl-CoA isomerase, EC 5.3.3.8
   Tetradecenoyl-CoA (n-C14:1CoA) ⇌ Trans-Tetradec-2-enoyl-CoA  (cytosol)
   Genes: WP_064013489.1 or WP_064013915.1 or WP_064014349.1

11. 3-hydroxyacyl-CoA dehydratase (3-hydroxytetradecanoyl-CoA), EC 4.2.1.74
   (S)-3-Hydroxytetradecanoyl-CoA ⇌ H2O + Trans-Tetradec-2-enoyl-CoA  (cytosol)
   Genes: WP_064013489.1 or WP_064013915.1 or WP_064014349.1 or WP_064014712.1

12. Acyl-CoA dehydrogenase (octadecanoyl-CoA)
   Flavin adenine dinucleotide oxidized + Stearoyl-CoA (n-C18:0CoA) ⇌ Flavin adenine dinucleotide reduced + Trans-Octadec-2-enoyl-CoA  (cytosol)
   Genes: WP_064013552.1 or WP_064014619.1

13. 3-cis-2-trans-enoyl-CoA isomerase, EC 5.3.3.8
   Octadecenoyl-CoA (n-C18:1CoA) ⇌ Trans-Octadec-2-enoyl-CoA  (cytosol)
   Genes: WP_064013489.1 or WP_064013915.1 or WP_064014349.1

14. 3-hydroxyacyl-CoA dehydratase (3-hydroxyoctadecanoyl-CoA), EC 4.2.1.134
   (S)-3-Hydroxyoctadecanoyl-CoA ⇌ H2O + Trans-Octadec-2-enoyl-CoA  (cytosol)
   Genes: WP_064013489.1 or WP_064013915.1 or WP_064014349.1 or WP_064014712.1

15. 3-cis-2-trans-enoyl-CoA isomerase, EC 5.3.3.8
   Hexadecenoyl-CoA (n-C16:1CoA) ⇌ Trans-Hexadec-2-enoyl-CoA  (cytosol)
   Genes: WP_064013489.1 or WP_064013915.1 or WP_064014349.1

16. Acyl-CoA dehydrogenase (hexadecanoyl-CoA), EC 1.3.99.3
   Flavin adenine dinucleotide oxidized + Palmitoyl-CoA (n-C16:0CoA) ⇌ Flavin adenine dinucleotide reduced + Trans-Hexadec-2-enoyl-CoA  (cytosol)
   Genes: WP_064013552.1 or WP_064014619.1

17. 3-hydroxyacyl-CoA dehydratase (3-hydroxyhexadecanoyl-CoA), EC 4.2.1.74
   (S)-3-Hydroxyhexadecanoyl-CoA ⇌ H2O + Trans-Hexadec-2-enoyl-CoA  (cytosol)
   Genes: WP_064013489.1 or WP_064013915.1 or WP_064014349.1 or WP_064014712.1

18. Acetyl-CoA C-acetyltransferase, EC 2.3.1.9
   2 Acetyl-CoA ⇌ Acetoacetyl-CoA + Coenzyme A  (cytosol)
   Genes: WP_064014325.1 or WP_064014517.1 or WP_064015166.1

19. 3-hydroxyacyl-CoA dehydrogenase (acetoacetyl-CoA), EC 1.1.1.35
   Acetoacetyl-CoA + H+ + Nicotinamide adenine dinucleotide - reduced ⇌ (S)-3-Hydroxybutanoyl-CoA + Nicotinamide adenine dinucleotide  (cytosol)
   Genes: WP_064014712.1

20. 3-hydroxyacyl-CoA dehydrogenase (acetoacetyl-CoA), EC 1.1.1.35
   (S)-3-Hydroxybutanoyl-CoA + Nicotinamide adenine dinucleotide → Acetoacetyl-CoA + H+ + Nicotinamide adenine dinucleotide - reduced  (cytosol)
   Genes: WP_064014712.1

21. Acetyl-CoA C-acyltransferase (butanoyl-CoA) (r), EC 2.3.1.9
   Acetyl-CoA + Butanoyl-CoA ⇌ 3-Oxohexanoyl-CoA + Coenzyme A  (cytosol)
   Genes: WP_064014325.1

22. 3-hydroxyacyl-CoA dehydrogenase (3-oxohexanoyl-CoA), EC 1.1.1.35
   3-Oxohexanoyl-CoA + H+ + Nicotinamide adenine dinucleotide - reduced ⇌ (S)-3-Hydroxyhexanoyl-CoA + Nicotinamide adenine dinucleotide  (cytosol)
   Genes: WP_064014712.1 or WP_064015854.1

23. 3-hydroxyacyl-CoA dehydrogenase (3-oxohexanoyl-CoA), EC 1.1.1.35
   (S)-3-Hydroxyhexanoyl-CoA + Nicotinamide adenine dinucleotide → 3-Oxohexanoyl-CoA + H+ + Nicotinamide adenine dinucleotide - reduced  (cytosol)
   Genes: WP_064014712.1

24. Acetyl-CoA C-acyltransferase (hexanoyl-CoA) (r), EC 2.3.1.9
   Acetyl-CoA + Hexanoyl-CoA (n-C6:0CoA) ⇌ 3-Oxooctanoyl-CoA + Coenzyme A  (cytosol)
   Genes: WP_064014325.1

25. 3-hydroxyacyl-CoA dehydrogenase (3-oxooctanoyl-CoA), EC 1.1.1.35
   3-Oxooctanoyl-CoA + H+ + Nicotinamide adenine dinucleotide - reduced ⇌ (S)-3-Hydroxyoctanoyl-CoA + Nicotinamide adenine dinucleotide  (cytosol)
   Genes: WP_064014712.1 or WP_064015854.1

26. 3-hydroxyacyl-CoA dehydrogenase (3-oxooctanoyl-CoA), EC 1.1.1.35
   (S)-3-Hydroxyoctanoyl-CoA + Nicotinamide adenine dinucleotide → 3-Oxooctanoyl-CoA + H+ + Nicotinamide adenine dinucleotide - reduced  (cytosol)
   Genes: WP_064014712.1

27. Acetyl-CoA C-acyltransferase (octanoyl-CoA) (r), EC 2.3.1.9
   Acetyl-CoA + Octanoyl-CoA (n-C8:0CoA) ⇌ 3-Oxodecanoyl-CoA + Coenzyme A  (cytosol)
   Genes: WP_064014325.1

28. 3-hydroxyacyl-CoA dehydrogenase (3-oxodecanoyl-CoA), EC 1.1.1.35
   3-Oxodecanoyl-CoA + H+ + Nicotinamide adenine dinucleotide - reduced ⇌ (S)-3-Hydroxydecanoyl-CoA + Nicotinamide adenine dinucleotide  (cytosol)
   Genes: WP_064014712.1 or WP_064015854.1

29. 3-hydroxyacyl-CoA dehydratase (3-hydroxydecanoyl-CoA), EC 4.2.1.74
   (S)-3-Hydroxydecanoyl-CoA ⇌ Trans-Dec-2-enoyl-CoA + H2O  (cytosol)
   Genes: WP_064013489.1 or WP_064013915.1 or WP_064014349.1 or WP_064014712.1

30. Acyl-CoA dehydrogenase (decanoyl-CoA), EC 1.3.99.3
   Decanoyl-CoA (n-C10:0CoA) + Flavin adenine dinucleotide oxidized ⇌ Trans-Dec-2-enoyl-CoA + Flavin adenine dinucleotide reduced  (cytosol)
   Genes: WP_064013552.1 or WP_064014619.1

31. 3-hydroxyacyl-CoA dehydrogenase (3-oxodecanoyl-CoA), EC 1.1.1.35
   (S)-3-Hydroxydecanoyl-CoA + Nicotinamide adenine dinucleotide → 3-Oxodecanoyl-CoA + H+ + Nicotinamide adenine dinucleotide - reduced  (cytosol)
   Genes: WP_064014712.1

32. Acetyl-CoA C-acyltransferase (decanoyl-CoA) (r), EC 2.3.1.9
   3-Oxododecanoyl-CoA + Coenzyme A → Acetyl-CoA + Decanoyl-CoA (n-C10:0CoA)  (cytosol)
   Genes: WP_064014325.1

33. Acetyl-CoA C-acyltransferase (dodecanoyl-CoA) (r), EC 2.3.1.9
   Acetyl-CoA + Dodecanoyl-CoA (n-C12:0CoA) ⇌ 3-Oxotetradecanoyl-CoA + Coenzyme A  (cytosol)
   Genes: WP_064014325.1

34. 3-hydroxyacyl-CoA dehydrogenase (3-oxotetradecanoyl-CoA), EC 1.1.1.35
   3-Oxotetradecanoyl-CoA + H+ + Nicotinamide adenine dinucleotide - reduced ⇌ (S)-3-Hydroxytetradecanoyl-CoA + Nicotinamide adenine dinucleotide  (cytosol)
   Genes: WP_064014712.1 or WP_064015854.1

35. 3-hydroxyacyl-CoA dehydrogenase (3-oxotetradecanoyl-CoA), EC 1.1.1.35
   (S)-3-Hydroxytetradecanoyl-CoA + Nicotinamide adenine dinucleotide → 3-Oxotetradecanoyl-CoA + H+ + Nicotinamide adenine dinucleotide - reduced  (cytosol)
   Genes: WP_064014712.1

36. Acetyl-CoA C-acyltransferase (tetradecanoyl-CoA) (r), EC 2.3.1.9
   Acetyl-CoA + Tetradecanoyl-CoA (n-C14:0CoA) ⇌ 3-Oxohexadecanoyl-CoA + Coenzyme A  (cytosol)
   Genes: WP_064014325.1

37. 3-hydroxyacyl-CoA dehydrogenase (3-oxohexadecanoyl-CoA), EC 1.1.1.35
   3-Oxohexadecanoyl-CoA + H+ + Nicotinamide adenine dinucleotide - reduced ⇌ (S)-3-Hydroxyhexadecanoyl-CoA + Nicotinamide adenine dinucleotide  (cytosol)
   Genes: WP_064014712.1 or WP_064015854.1

38. 3-hydroxyacyl-CoA dehydrogenase (3-oxohexadecanoyl-CoA), EC 1.1.1.35
   (S)-3-Hydroxyhexadecanoyl-CoA + Nicotinamide adenine dinucleotide → 3-Oxohexadecanoyl-CoA + H+ + Nicotinamide adenine dinucleotide - reduced  (cytosol)
   Genes: WP_064014712.1

39. Acetyl-CoA acyltransferase (hexadecanoyl-CoA), (r)
   3-Oxooctadecanoyl-CoA + Coenzyme A ⇌ Acetyl-CoA + Palmitoyl-CoA (n-C16:0CoA)  (cytosol)

40. Acetyl-CoA carboxylase, EC 6.4.1.2
   Acetyl-CoA + ATP + Bicarbonate → ADP + H+ + Malonyl-CoA + Phosphate  (cytosol)
   Genes: WP_064013946.1 and WP_064013947.1 and WP_064015505.1 and WP_064015506.1

41. Malonyl-CoA-ACP transacylase, EC 2.3.1.86
   Acyl carrier protein + Malonyl-CoA ⇌ Coenzyme A + Malonyl-[acyl-carrier protein]  (cytosol)
   Genes: WP_064015372.1 or (WP_064015369.1 and WP_064015372.1)

42. Beta-ketoacyl-ACP synthase, EC 2.3.1.86
   Acetyl-ACP + H+ + Malonyl-[acyl-carrier protein] → Acyl carrier protein + Acetoacetyl-ACP + CO2  (cytosol)
   Genes: WP_064015368.1 or WP_064015799.1

43. Acetyl-CoA ACP transacylase, EC 2.3.1.86
   Acyl carrier protein + Acetyl-CoA ⇌ Acetyl-ACP + Coenzyme A  (cytosol)
   Genes: WP_064015368.1 or WP_064015799.1 or WP_064016025.1 or (WP_064015369.1 and WP_064015799.1)

44. Beta-ketoacyl-ACP synthase (2), EC 2.3.1.180
   Acetyl-CoA + H+ + Malonyl-[acyl-carrier protein] → Acetoacetyl-ACP + CO2 + Coenzyme A  (cytosol)
   Genes: WP_064015368.1 or WP_064015799.1

45. Malonyl-ACP decarboxylase, EC 4.1.1.87
   H+ + Malonyl-[acyl-carrier protein] → Acetyl-ACP + CO2  (cytosol)
   Genes: WP_064015368.1 or WP_064015799.1

46. 3-hydroxyacyl-CoA dehydrogenase (3-oxododecanoyl-CoA), EC 1.1.1.35
   3-Oxododecanoyl-CoA + H+ + Nicotinamide adenine dinucleotide - reduced ⇌ (S)-3-Hydroxydodecanoyl-CoA + Nicotinamide adenine dinucleotide  (cytosol)
   Genes: WP_064014712.1 or WP_064015854.1

47. 3-hydroxyacyl-CoA dehydrogenase (3-oxododecanoyl-CoA), EC 1.1.1.35
   (S)-3-Hydroxydodecanoyl-CoA + Nicotinamide adenine dinucleotide → 3-Oxododecanoyl-CoA + H+ + Nicotinamide adenine dinucleotide - reduced  (cytosol)
   Genes: WP_064014712.1

48. 3-hydroxyacyl-CoA dehydrogenase (3-oxooctadecanoyl-CoA), peroxisomal, EC 1.1.1.35
   3-Oxooctadecanoyl-CoA + H+ + Nicotinamide adenine dinucleotide - reduced ⇌ (S)-3-Hydroxyoctadecanoyl-CoA + Nicotinamide adenine dinucleotide  (cytosol)
   Genes: WP_064014712.1

49. 3-hydroxyacyl-CoA dehydrogenase (3-oxooctadecanoyl-CoA), EC 1.1.1.35
   (S)-3-Hydroxyoctadecanoyl-CoA + Nicotinamide adenine dinucleotide → 3-Oxooctadecanoyl-CoA + H+ + Nicotinamide adenine dinucleotide - reduced  (cytosol)
   Genes: WP_064014712.1

Genes: WP_064014325.1, WP_064014517.1, WP_064015166.1, WP_064013946.1, WP_064013947.1, WP_064015505.1, WP_064015506.1, WP_064013552.1, WP_064014578.1, WP_064014619.1, WP_064015368.1, WP_064015799.1, WP_064016025.1, WP_064015369.1, WP_064013489.1, WP_064013915.1, WP_064014349.1, WP_064014712.1, WP_064015854.1, WP_064015372.1

Subsystem: Membrane Lipid Metabolism